Isopentenyl diphosphate biosynthesis via DXP pathway in Streptosporangium canum

Class: Isoprenoid biosynthesis. Proteins placed by automatic annotation (unreviewed entries).

Sub-pathway: isopentenyl diphosphate from 1-deoxy-D-xylulose 5-phosphate
Step 1 of 6: 1-deoxy-D-xylulose-5-phosphate reductoisomerase (EC 1.1.1.267). Genes: dxr (SAMN05216275_11227, A0A1I3U138)
  2-C-methyl-D-erythritol 4-phosphate + NADP(+) = 1-deoxy-D-xylulose 5-phosphate + NADPH + H(+) [RHEA:13717]
Step 2 of 6: 2-C-methyl-D-erythritol 4-phosphate cytidylyltransferase (EC 2.7.7.60). Genes: ispD (SAMN05216275_101137, A0A1I3FG14)
  2-C-methyl-D-erythritol 4-phosphate + CTP + H(+) = 4-CDP-2-C-methyl-D-erythritol + diphosphate [RHEA:13429]
Step 3 of 6: 4-(cytidine 5'-diphospho)-2-C-methyl-D-erythritol kinase (EC 2.7.1.148). Genes: ispE (SAMN05216275_123120, A0A1I3Z2T6)
  4-CDP-2-C-methyl-D-erythritol + ATP = 4-CDP-2-C-methyl-D-erythritol 2-phosphate + ADP + H(+) [RHEA:18437]
Step 4 of 6: 2-C-methyl-D-erythritol 2,4-cyclodiphosphate synthase (EC 4.6.1.12). Genes: ispF (SAMN05216275_12297, A0A1I3YLI6)
  4-CDP-2-C-methyl-D-erythritol 2-phosphate = 2-C-methyl-D-erythritol 2,4-cyclic diphosphate + CMP [RHEA:23864]
Step 5 of 6: (E)-4-hydroxy-3-methylbut-2-enyl-diphosphate synthase (flavodoxin) (EC 1.17.7.3). Genes: ispG (SAMN05216275_10496, A0A1I3JQF1), ispG (SAMN05216275_11228, A0A1I3U3B3)
  (2E)-4-hydroxy-3-methylbut-2-enyl diphosphate + oxidized [flavodoxin] + H2O + 2 H(+) = 2-C-methyl-D-erythritol 2,4-cyclic diphosphate + reduced [flavodoxin] [RHEA:43604]
Step 6 of 6: 4-hydroxy-3-methylbut-2-enyl diphosphate reductase (EC 1.17.7.4). Genes: ispH (SAMN05216275_11812, A0A1I3X380)
  isopentenyl diphosphate + 2 oxidized [2Fe-2S]-[ferredoxin] + H2O = (2E)-4-hydroxy-3-methylbut-2-enyl diphosphate + 2 reduced [2Fe-2S]-[ferredoxin] + 2 H(+) [RHEA:24488]
  dimethylallyl diphosphate + 2 oxidized [2Fe-2S]-[ferredoxin] + H2O = (2E)-4-hydroxy-3-methylbut-2-enyl diphosphate + 2 reduced [2Fe-2S]-[ferredoxin] + 2 H(+) [RHEA:24825]
Step 6 of 6: 4-hydroxy-3-methylbut-2-enyl diphosphate reductase (EC 1.17.7.4). Genes: ispH (SAMN05216275_10494, A0A1I3JQ02)
  dimethylallyl diphosphate + 2 oxidized [2Fe-2S]-[ferredoxin] + H2O = (2E)-4-hydroxy-3-methylbut-2-enyl diphosphate + 2 reduced [2Fe-2S]-[ferredoxin] + 2 H(+) [RHEA:24825]
  isopentenyl diphosphate + 2 oxidized [2Fe-2S]-[ferredoxin] + H2O = (2E)-4-hydroxy-3-methylbut-2-enyl diphosphate + 2 reduced [2Fe-2S]-[ferredoxin] + 2 H(+) [RHEA:24488]
